Sphingolipid metabolism - Aeromonas mytilicola subsp. aquatica
KEGG pathway amyq00600
Organism: Aeromonas mytilicola subsp. aquatica (Prokaryotes > Bacteria > other Gammaproteobacteria > Aeromonas)
Genes are placed on KEGG's reference pathway by orthology. The organism may not use every step.
Only part of this genome's gene assignments is listed here.
Class: Metabolism > Lipid metabolism

[Reactions]
  Lactosylceramide => Glucosylceramide. Lactosylceramide + H2O <=> Glucosylceramide + D-Galactose (R03355, EC 3.2.1.23). Catalysed by beta-galactosidase: ACFWHB_20295.
